Reactions without an EC number in the metabolic network yeastnet_v8_3_4 of Saccharomyces cerevisiae (strain ATCC 204508 / S288c) (Baker's yeast) (part 7 of 9)

- (r_0968): 2 6,7-dimethyl-8-(1-D-ribityl)lumazine => 5-amino-6-(D-ribitylamino)uracil + riboflavin [cytoplasm]. Genes: RIB5
- (r_2779): monolysocardiolipin (1-18:1, 2-16:1, 4-18:1) + phosphatidylcholine (1-18:1, 2-18:1) <=> 1-acylglycerophosphocholine (18:1) + cardiolipin (1-18:1, 2-16:1, 3-18:1, 4-18:1) [mitochondrion]. Genes: TAZ1
- (r_2734): cardiolipin (1-16:1, 2-16:1, 3-16:1, 4-16:1) + 1-acylglycerophosphocholine (18:0) <=> monolysocardiolipin (1-16:1, 2-16:1, 4-16:1) + phosphatidylcholine (1-18:0, 2-16:1) [mitochondrion]. Genes: TAZ1
- (r_0175): acetaldehyde + H2O + NADP(+) => acetate + 2 H+ + NADPH [mitochondrion]. Genes: ALD4 or ALD5
- (r_2419): stearoyl-CoA + diglyceride (1-16:1, 2-18:1) => coenzyme A + triglyceride (1-16:1, 2-18:1, 3-18:0) [lipid particle]. Genes: DGA1
- (r_2647): cardiolipin (1-16:1, 2-16:1, 3-18:1, 4-16:1) + 1-acylglycerophosphocholine (18:1) <=> monolysocardiolipin (2-16:1, 3-18:1, 4-16:1) + phosphatidylcholine (1-18:1, 2-16:1) [mitochondrion]. Genes: TAZ1
- (r_0658): isocitrate + NAD => 2-oxoglutarate + carbon dioxide + NADH [mitochondrion]. Genes: IDH1 and IDH2
- (r_2357): H2O + phosphatidate (1-18:0, 2-18:1) => phosphate + diglyceride (1-18:0, 2-18:1) [vacuolar membrane]. Genes: DPP1
- (r_0080): 5,10-methylenetetrahydrofolate + 2 H+ + NADPH => 5-methyltetrahydrofolate + NADP(+) [cytoplasm]. Genes: MET12 or MET13
- (r_4418): H2O + Gly-Gln => L-glutamine + L-glycine [vacuole]
- (r_1027): 5 H+ + 3 NADPH + sulphite => 3 H2O + hydrogen sulfide + 3 NADP(+) [cytoplasm]. Genes: MET10 and MET5
- (r_0278): chorismate => prephenate [cytoplasm]. Genes: ARO7
- (r_2071): D-xylulose 5-phosphate + H+ + L-cysteine + L-glycine + O-acetyl-L-homoserine => 4-methyl-5-(2-phosphonooxyethyl)thiazole + acetate + ammonium + carbon dioxide + gamma-aminobutyrate + 3 H2O + pyruvate [cytoplasm]
- (r_2974): diglyceride (1-18:1, 2-16:1) + phosphatidylcholine (1-18:0, 2-16:1) <=> triglyceride (1-18:1, 2-16:1, 3-16:1) + 1-acylglycerophosphocholine (18:0) [endoplasmic reticulum membrane]. Genes: LRO1
- (r_0470): H2O + L-glutamate + NAD => 2-oxoglutarate + ammonium + H+ + NADH [cytoplasm]. Genes: GDH2
- (r_2283): coenzyme A + acetoacetyl-CoA => 2 acetyl-CoA [peroxisome]. Genes: POT1
- (r_0002): (R)-lactate + 2 ferricytochrome c => 2 ferrocytochrome c + pyruvate [mitochondrion]. Genes: (CYC1 and DLD2) or (CYC7 and DLD2)
- (r_3052): H2O + phosphatidylethanolamine (1-18:0, 2-18:1) => H+ + oleate + 1-acylglycerophosphoethanolamine (18:0) [cell envelope]. Genes: PLB1 or PLB2
- (r_2590): H2O + cardiolipin (1-18:0, 2-16:1, 3-16:0, 4-16:1) => H+ + monolysocardiolipin (2-16:1, 3-16:0, 4-16:1) + stearate [mitochondrion]. Genes: CLD1
- (r_2377): palmitoleoyl-CoA(4-) + diglyceride (1-16:0, 2-18:1) => coenzyme A + triglyceride (1-16:0, 2-18:1, 3-16:1) [endoplasmic reticulum membrane]. Genes: ARE1 or ARE2 or DGA1
- (r_4363): N-phosphocreatine => phosphate + creatinine [cytoplasm]
- (r_3130): H2O + 1-phosphatidyl-1D-myo-inositol 3-phosphate (1-18:0, 2-16:1) => phosphate + 1-phosphatidyl-1D-myo-inositol (1-18:0, 2-16:1) [endoplasmic reticulum membrane]. Genes: SAC1
- (r_0902): D-mannose 1-phosphate <=> D-mannose 6-phosphate [cytoplasm]. Genes: SEC53
- (r_2468): H+ + phosphatidyl-L-serine (1-16:0, 2-18:1) => carbon dioxide + phosphatidylethanolamine (1-16:0, 2-18:1) [mitochondrion]. Genes: PSD1
- (r_2844): ATP + 1-phosphatidyl-1D-myo-inositol (1-16:0, 2-16:1) => ADP + H+ + 1-phosphatidyl-1D-myo-inositol 4-phosphate (1-16:0, 2-16:1) [nucleus]. Genes: PIK1
- (r_3105): H2O + phosphatidylcholine (1-16:1, 2-16:1) => choline + H+ + phosphatidate (1-16:1, 2-16:1) [cell envelope]. Genes: SPO14
- (r_3234): H2O + 1,2-diacylglycerol 3-diphosphate (1-18:0, 2-16:1) => phosphate + phosphatidate (1-18:0, 2-16:1) + H+ [Golgi membrane]. Genes: LPP1
- (r_0620): H2O + inositol-P-ceramide B (C24) => 1D-myo-inositol 3-phosphate + ceramide-2 (C24) [mitochondrion]. Genes: ISC1
- (r_2263): H2O + trans-2,cis-9-octadecadienoyl-CoA => (R)-3-hydroxy-cis-octadec-9-enoyl-CoA [peroxisome]. Genes: FOX2
- (r_2792): monolysocardiolipin (1-16:0, 2-18:1, 4-18:1) + phosphatidylcholine (1-16:0, 2-18:1) <=> 1-acylglycerophosphocholine (16:0) + cardiolipin (1-16:0, 2-18:1, 3-18:1, 4-18:1) [mitochondrion]. Genes: TAZ1
- (r_1724): ADP + H+ + H2O => ammonium + IDP [cytoplasm]
- (r_0614): H2O + inositol phosphomannosylinositol phosphoceramide D (C24) => ceramide-4 (C24) + mannose-(1D-myo-inositol 1-phosphate)2 [endoplasmic reticulum]. Genes: ISC1
- (r_2492): S-adenosyl-L-methionine + phosphatidylethanolamine (1-16:0, 2-18:1) => H+ + S-adenosyl-L-homocysteine + phosphatidyl-N-methylethanolamine (1-16:0, 2-18:1) [endoplasmic reticulum membrane]. Genes: CHO2 or OPI3
- (r_4231): ammonium + Benzoate <=> H2O + Benzamide [cytoplasm]. Genes: AMD2
- (r_0286): isopentenyl diphosphate + octaprenyl diphosphate => diphosphate + nonaprenyl diphosphate [lipid particle]. Genes: RER2 or SRT1
- (r_2430): oleoyl-CoA + diglyceride (1-18:1, 2-16:1) => coenzyme A + triglyceride (1-18:1, 2-16:1, 3-18:1) [lipid particle]. Genes: DGA1
- (r_2601): H2O + cardiolipin (1-16:0, 2-18:1, 3-16:1, 4-18:1) => H+ + palmitate + monolysocardiolipin (2-18:1, 3-16:1, 4-18:1) [mitochondrion]. Genes: CLD1
- (r_0847): H2O + palmitoyl-CoA => coenzyme A + H+ + palmitate [peroxisome]. Genes: TES1
- (r_3007): diglyceride (1-18:1, 2-18:1) + phosphatidylcholine (1-18:1, 2-16:1) <=> triglyceride (1-18:1, 2-18:1, 3-16:1) + 1-acylglycerophosphocholine (18:1) [endoplasmic reticulum membrane]. Genes: LRO1
- (r_2467): H+ + phosphatidyl-L-serine (1-18:1, 2-16:1) => carbon dioxide + phosphatidylethanolamine (1-18:1, 2-16:1) [mitochondrion]. Genes: PSD1
- (r_0501): L-glycine + NAD + THF => 5,10-methylenetetrahydrofolate + ammonium + carbon dioxide + NADH [mitochondrion]. Genes: LPD1 and GCV3 and GCV2 and GCV1
- (r_2441): CTP + H+ + phosphatidate (1-16:1, 2-16:1) <=> diphosphate + CDP-diacylglycerol (1-16:1, 2-16:1) [mitochondrion]. Genes: CDS1
- (r_4579): H+ + 2 pyruvate => carbon dioxide + (2S)-2-acetolactate [cytoplasm]
- (r_3070): 1-phosphatidyl-1D-myo-inositol (1-16:0, 2-16:1) + H2O => H+ + palmitoleate + 1-acylglycerophosphoinositol (16:0) [cell envelope]. Genes: PLB3
- (r_0463): glycogen + H2O => D-glucose [cytoplasm]. Genes: GDB1
- (r_4214): H2O + L-cysteinylglycine <=> L-cysteine + L-glycine [cytoplasm]. Genes: DUG1
- (r_2991): diglyceride (1-16:1, 2-18:1) + phosphatidylcholine (1-18:1, 2-16:1) <=> triglyceride (1-16:1, 2-18:1, 3-16:1) + 1-acylglycerophosphocholine (18:1) [endoplasmic reticulum membrane]. Genes: LRO1
- (r_2281): NAD + (R)-3-hydroxy-cis-hexadec-7-enoyl-CoA => H+ + NADH + 3-oxo-cis-hexadec-7-enoyl-CoA [peroxisome]. Genes: FOX2
- (r_2640): cardiolipin (1-18:1, 2-16:1, 3-18:0, 4-16:1) + 1-acylglycerophosphocholine (16:0) <=> monolysocardiolipin (2-16:1, 3-18:0, 4-16:1) + phosphatidylcholine (1-16:0, 2-18:1) [mitochondrion]. Genes: TAZ1
- (r_2253): H2O + trans-hexacos-2-enoyl-CoA => (S)-3-hydroxyhexacosanoyl-CoA [peroxisome]. Genes: FOX2
- (r_2976): diglyceride (1-18:1, 2-16:1) + phosphatidylcholine (1-16:0, 2-18:1) <=> triglyceride (1-18:1, 2-16:1, 3-18:1) + 1-acylglycerophosphocholine (16:0) [endoplasmic reticulum membrane]. Genes: LRO1
- (r_0890): alpha-D-glucosamine 1-phosphate <=> alpha-D-glucosamine 6-phosphate [cytoplasm]. Genes: PCM1
- (r_4357): H2O + uridine 2'-phosphate => phosphate + uridine [cytoplasm]
- (r_0483): 2 glutathione + hydrogen peroxide <=> glutathione disulfide + 2 H2O [cytoplasm]. Genes: GPX1 or GPX2 or HYR1 or GRX1 or GRX2 or URE2
- (r_3115): H2O + 1-phosphatidyl-1D-myo-inositol 3-phosphate (1-18:1, 2-16:1) => 1-phosphatidyl-1D-myo-inositol (1-18:1, 2-16:1) + phosphate [cell envelope]. Genes: INP52 or INP53
- (r_0990): D-erythrose 4-phosphate + dihydroxyacetone phosphate <=> sedoheptulose 1,7-bisphosphate [cytoplasm]. Genes: FBA1
- (r_2293): coenzyme A + 3-oxo-cis-hexadec-7-enoyl-CoA => acetyl-CoA + cis-tetradec-5-enoyl-CoA [peroxisome]. Genes: POT1
- (r_2112): L-alanine + kynurenic acid <=> L-kynurenine + pyruvate [cytoplasm]. Genes: BNA3
- (r_0489): glycerol 3-phosphate + H2O => glycerol + phosphate [cytoplasm]. Genes: GPP1 or GPP2
- (r_0785): ATP + H+ + nicotinic acid D-ribonucleotide => deamido-NAD(+) + diphosphate [cytoplasm]. Genes: NMA1 or NMA2
- (r_2650): cardiolipin (1-18:1, 2-16:1, 3-18:1, 4-16:1) + 1-acylglycerophosphocholine (18:0) <=> monolysocardiolipin (2-16:1, 3-18:1, 4-16:1) + phosphatidylcholine (1-18:0, 2-18:1) [mitochondrion]. Genes: TAZ1
- (r_2327): H+ + NADPH + acylglycerone phosphate (18:1) => NADP(+) + 1-acyl-sn-glycerol 3-phosphate (18:1) [endoplasmic reticulum membrane]. Genes: AYR1
- (r_3315): oleoyl-CoA + 1-acylglycerophosphoethanolamine (18:1) => coenzyme A + phosphatidylethanolamine (1-18:1, 2-18:1) [lipid particle]. Genes: TGL3
- (r_2941): diglyceride (1-18:1, 2-18:1) + phosphatidylethanolamine (1-16:1, 2-16:1) <=> triglyceride (1-18:1, 2-18:1, 3-16:1) + 1-acylglycerophosphoethanolamine (16:1) [endoplasmic reticulum membrane]. Genes: LRO1
- (r_2769): cardiolipin (1-18:1, 2-16:1, 3-18:1, 4-16:1) + 1-acylglycerophosphocholine (16:1) <=> monolysocardiolipin (1-18:1, 2-16:1, 4-16:1) + phosphatidylcholine (1-16:1, 2-18:1) [mitochondrion]. Genes: TAZ1
- (r_3274): triglyceride (1-18:0, 2-16:1, 3-18:0) + H2O => H+ + stearate + diglyceride (1-18:0, 2-16:1) [lipid particle]. Genes: TGL4 or TGL5 or LDH1 or TGL3
- (r_0075): 5'-S-methyl-5'-thioadenosine + phosphate => adenine + S-methyl-5-thio-alpha-D-ribose 1-phosphate [cytoplasm]. Genes: MEU1
- (r_0762): H2O + N-formyl-L-kynurenine => formate + H+ + L-kynurenine [cytoplasm]. Genes: BNA7
- (r_0564): D-erythro-1-(imidazol-4-yl)glycerol 3-phosphate => 3-(imidazol-4-yl)-2-oxopropyl dihydrogen phosphate + H2O [cytoplasm]. Genes: HIS3
- (r_0624): H2O + inositol-P-ceramide D (C24) => 1D-myo-inositol 3-phosphate + ceramide-4 (C24) [mitochondrion]. Genes: ISC1
- (r_0512): ATP + L-glycine + tRNA(Gly) => AMP + diphosphate + Gly-tRNA(Gly) [cytoplasm]. Genes: GRS2 or GRS1
- (r_2527): diglyceride (1-18:1, 2-18:1) + CDP-ethanolamine => H+ + CMP + phosphatidylethanolamine (1-18:1, 2-18:1) [endoplasmic reticulum membrane]. Genes: EPT1
- (r_0319): D-arabinono-1,4-lactone + oxygen <=> dehydro-D-arabinono-1,4-lactone + hydrogen peroxide [cytoplasm]. Genes: ALO1
- (r_2925): diglyceride (1-16:1, 2-18:1) + phosphatidylethanolamine (1-16:1, 2-16:1) <=> triglyceride (1-16:1, 2-18:1, 3-16:1) + 1-acylglycerophosphoethanolamine (16:1) [endoplasmic reticulum membrane]. Genes: LRO1
- (r_2815): 1-acylglycerophosphocholine (16:1) + oleoyl-CoA => phosphatidylcholine (1-16:1, 2-18:1) + coenzyme A [mitochondrion]
- (r_3059): H2O + phosphatidyl-L-serine (1-16:1, 2-16:1) => H+ + palmitoleate + 1-acylglycerophosphoserine (16:1) [cell envelope]. Genes: PLB2 or PLB3
- (r_3207): H2O + 1-phosphatidyl-1D-myo-inositol 4,5-bisphosphate (1-18:1, 2-18:1) => phosphate + 1-phosphatidyl-1D-myo-inositol 4-phosphate (1-18:1, 2-18:1) [cytoplasm]. Genes: INP51 or INP52 or INP53
- (r_4198): H+ + NADPH + benzil <=> NADP(+) + (S)-benzoin [cytoplasm]. Genes: IRC24
- (r_2672): monolysocardiolipin (2-18:1, 3-16:0, 4-16:1) + phosphatidylcholine (1-16:0, 2-18:1) <=> 1-acylglycerophosphocholine (16:0) + cardiolipin (1-18:1, 2-18:1, 3-16:0, 4-16:1) [mitochondrion]. Genes: TAZ1
- (r_3227): H2O + 1,2-diacylglycerol 3-diphosphate (1-18:1, 2-16:1) => phosphate + phosphatidate (1-18:1, 2-16:1) + H+ [vacuolar membrane]. Genes: DPP1
- (r_4228): ammonium + indole-3-acetate <=> H2O + (Indol-3-yl)acetamide [cytoplasm]. Genes: AMD2
- (r_0545): homoisocitrate + NAD => 2-oxoadipic acid + carbon dioxide + H+ + NADH [mitochondrion]. Genes: LYS12
- (r_0023): 2-isopropylmalate <=> 2-isopropylmaleic acid + H2O [cytoplasm]. Genes: LEU1
- (r_4351): H2O + cysteamine S-phosphate => phosphate + cysteamine [cytoplasm]
- (r_2384): stearoyl-CoA + diglyceride (1-16:0, 2-16:1) => coenzyme A + triglyceride (1-16:0, 2-16:1, 3-18:0) [endoplasmic reticulum membrane]. Genes: ARE1 or ARE2 or DGA1
- (r_0081): H+ + L-glycine + succinyl-CoA => 5-aminolevulinate + carbon dioxide + coenzyme A [mitochondrion]. Genes: HEM1
- (r_0487): glycerol + NADP(+) => glycerone + H+ + NADPH [cytoplasm]. Genes: GCY1
- (r_3333): phosphatidate (1-16:1, 2-16:1) + ATP <=> ADP + 1,2-diacylglycerol 3-diphosphate (1-16:1, 2-16:1) [Golgi membrane]
- (r_0707): H2O + leukotriene A4 <=> leukotriene B4 [cytoplasm]. Genes: LAP2
- (r_4215): H2O + R-S-Cysteinylglycine <=> L-glycine + S-Substituted L-cysteine [cytoplasm]. Genes: DUG1
- (r_2140): acetyl-CoA + 21 H+ + 7 malonyl-CoA + 14 NADPH => 7 carbon dioxide + 7 coenzyme A + 7 H2O + 14 NADP(+) + palmitoyl-CoA [cytoplasm]. Genes: FAS1 and FAS2
- (r_2233): H2O + hexanoyl-CoA => coenzyme A + H+ + hexanoate [peroxisome]. Genes: TES1
- (r_2323): dihydroxyacetone phosphate + oleoyl-CoA => coenzyme A + acylglycerone phosphate (18:1) [lipid particle]. Genes: GPT2
- (r_0065): 3-phosphoshikimic acid + phosphoenolpyruvate => 5-O-(1-carboxyvinyl)-3-phosphoshikimic acid + phosphate [cytoplasm]. Genes: ARO1
- (r_2529): diglyceride (1-16:1, 2-16:1) + CDP-choline => H+ + CMP + phosphatidylcholine (1-16:1, 2-16:1) [endoplasmic reticulum membrane]. Genes: CPT1 or EPT1
- (r_2268): (S)-3-hydroxypalmitoyl-CoA + NAD => 3-oxopalmitoyl-CoA + H+ + NADH [peroxisome]. Genes: FOX2
- (r_4488): H2O + 4-fumarylacetoacetate => fumarate + H+ + acetoacetate [cytoplasm]
- (r_3223): H2O + 1-phosphatidyl-1D-myo-inositol 3,5-bisphosphate (1-18:1, 2-18:1) => phosphate + 1-phosphatidyl-1D-myo-inositol 3-phosphate (1-18:1, 2-18:1) [vacuolar membrane]. Genes: FIG4 and VAC14
- (r_0103): acetoacetyl-CoA + coenzyme A <=> 2 acetyl-CoA [cytoplasm]. Genes: ERG10
- (r_2775): cardiolipin (1-18:1, 2-16:1, 3-16:1, 4-18:1) + 1-acylglycerophosphocholine (18:1) <=> monolysocardiolipin (1-18:1, 2-16:1, 4-18:1) + phosphatidylcholine (1-18:1, 2-16:1) [mitochondrion]. Genes: TAZ1
- (r_0082): 5-diphospho-1D-myo-inositol pentakisphosphate + H2O => 2 H+ + myo-inositol hexakisphosphate + phosphate [cytoplasm]. Genes: DDP1
- (r_3225): H2O + 1,2-diacylglycerol 3-diphosphate (1-16:1, 2-16:1) => phosphate + phosphatidate (1-16:1, 2-16:1) + H+ [vacuolar membrane]. Genes: DPP1
- (r_2381): palmitoleoyl-CoA(4-) + diglyceride (1-18:0, 2-18:1) => coenzyme A + triglyceride (1-18:0, 2-18:1, 3-16:1) [endoplasmic reticulum membrane]. Genes: ARE1 or ARE2 or DGA1
- (r_0086): S-methyl-5-thio-D-ribulose 1-phosphate => 5-(methylsulfanyl)-2,3-dioxopentyl phosphate + H2O [cytoplasm]. Genes: MDE1
- (r_4271): 4 H2O + G00011 <=> G00012 + 4 D-mannose [endoplasmic reticulum]. Genes: MNL2 or MNS1
- (r_2754): cardiolipin (1-18:0, 2-16:1, 3-18:1, 4-16:1) + 1-acylglycerophosphocholine (18:0) <=> monolysocardiolipin (1-18:0, 2-16:1, 4-16:1) + phosphatidylcholine (1-18:0, 2-18:1) [mitochondrion]. Genes: TAZ1
- (r_4180): H+ + NADH + benzaldehyde <=> NAD + benzyl alcohol [cytoplasm]. Genes: AAD10 or AAD14 or AAD15 or YPL088W or AAD3 or AAD4
- (r_2670): cardiolipin (1-16:1, 2-18:1, 3-16:0, 4-16:1) + 1-acylglycerophosphocholine (18:0) <=> monolysocardiolipin (2-18:1, 3-16:0, 4-16:1) + phosphatidylcholine (1-18:0, 2-16:1) [mitochondrion]. Genes: TAZ1
- (r_2932): diglyceride (1-18:0, 2-18:1) + phosphatidylethanolamine (1-16:0, 2-16:1) <=> triglyceride (1-18:0, 2-18:1, 3-16:1) + 1-acylglycerophosphoethanolamine (16:0) [endoplasmic reticulum membrane]. Genes: LRO1
- (r_1002): S-adenosylmethioninamine + spermidine => 5'-S-methyl-5'-thioadenosine + H+ + spermine [cytoplasm]. Genes: SPE4
- (r_2574): CDP-diacylglycerol (1-16:0, 2-18:1) + phosphatidylglycerol (1-18:0, 2-16:1) => H+ + CMP + cardiolipin (1-16:0, 2-18:1, 3-18:0, 4-16:1) [mitochondrion]. Genes: CRD1
- (r_3241): H2O + 1-acyl-sn-glycerol 3-phosphate (16:1) => phosphate + 1-monoglyceride (16:1) [cytoplasm]. Genes: PHM8
- (r_4374): H2O + 3-sulfino-L-alanine => L-alanine + sulphite [cytoplasm]
- (r_0224): GDP + GTP + H+ => P(1),P(4)-bis(5'-guanosyl) tetraphosphate + phosphate [cytoplasm]. Genes: APA1
- (r_0510): H2O + UDP-D-glucose => glycogen + H+ + UDP [cytoplasm]. Genes: (GLG1 and GSY1) or (GLG1 and GSY2) or (GLG2 and GSY1) or (GLG2 and GSY2)
- (r_0622): H2O + inositol-P-ceramide C (C24) => 1D-myo-inositol 3-phosphate + ceramide-3 (C24) [mitochondrion]. Genes: ISC1
- (r_0476): ammonium + ATP + L-glutamate => ADP + H+ + L-glutamine + phosphate [cytoplasm]. Genes: GLN1
- (r_3296): diglyceride (1-16:0, 2-16:1) + H2O => H+ + palmitoleate + 1-monoglyceride (16:0) [lipid particle]. Genes: TGL3
- (r_0913): N-(5-phospho-beta-D-ribosyl)anthranilate => 1-(2-carboxyphenylamino)-1-deoxy-D-ribulose 5-phosphate [cytoplasm]. Genes: TRP1
- (r_3272): triglyceride (1-18:0, 2-16:1, 3-16:0) + H2O => H+ + palmitate + diglyceride (1-18:0, 2-16:1) [lipid particle]. Genes: TGL4 or TGL5 or LDH1 or TGL3
- (r_0252): (R)-carnitine + acetyl-CoA => coenzyme A + O-acetylcarnitine [cytoplasm]. Genes: YAT1 or YAT2
- (r_2382): palmitoleoyl-CoA(4-) + diglyceride (1-18:1, 2-16:1) => coenzyme A + triglyceride (1-18:1, 2-16:1, 3-16:1) [endoplasmic reticulum membrane]. Genes: ARE1 or ARE2 or DGA1
- (r_2871): ATP + 1-phosphatidyl-1D-myo-inositol 4-phosphate (1-18:1, 2-16:1) => H+ + ADP + 1-phosphatidyl-1D-myo-inositol 4,5-bisphosphate (1-18:1, 2-16:1) [cell envelope]. Genes: MSS4
- (r_2579): CDP-diacylglycerol (1-16:1, 2-18:1) + phosphatidylglycerol (1-16:1, 2-16:1) => H+ + CMP + cardiolipin (1-16:1, 2-18:1, 3-16:1, 4-16:1) [mitochondrion]. Genes: CRD1
- (r_0079): 5'-phosphoribosyl-N-formylglycineamide + ATP + H2O + L-glutamine => 5'-phosphoribosyl-N-formylglycineamidine + ADP + H+ + L-glutamate + phosphate [cytoplasm]. Genes: ADE6
- (r_1736): 3'-dephospho-CoA + ATP => ADP + coenzyme A + H+ [cytoplasm]
- (r_2201): coenzyme A + ATP + myristate <=> diphosphate + AMP + myristoyl-CoA [lipid particle]. Genes: FAA1 or FAA4
- (r_2687): cardiolipin (1-16:1, 2-18:1, 3-18:0, 4-16:1) + 1-acylglycerophosphocholine (18:1) <=> monolysocardiolipin (2-18:1, 3-18:0, 4-16:1) + phosphatidylcholine (1-18:1, 2-16:1) [mitochondrion]. Genes: TAZ1
- (r_4176): H+ + NADH + 3-hydroxybenzaldehyde <=> NAD + 3-hydroxybenzyl alcohol [cytoplasm]. Genes: AAD10 or AAD14 or AAD15 or YPL088W or AAD3 or AAD4
- (r_0239): H+ + NADPH + oxygen + zymosterol intermediate 1a => 2 H2O + NADP(+) + zymosterol intermediate 1b [cytoplasm]. Genes: ERG25
- (r_0757): 1D-myo-inositol 1-phosphate + H2O => myo-inositol + phosphate [cytoplasm]. Genes: INM1 or INM2
- (r_2653): cardiolipin (1-16:1, 2-16:1, 3-16:0, 4-18:1) + 1-acylglycerophosphocholine (16:1) <=> monolysocardiolipin (2-16:1, 3-16:0, 4-18:1) + phosphatidylcholine (1-16:1, 2-16:1) [mitochondrion]. Genes: TAZ1
- (r_4262): citrate <=> isocitrate [mitochondrion]. Genes: ACO2
- (r_2708): cardiolipin (1-16:1, 2-18:1, 3-16:1, 4-18:1) + 1-acylglycerophosphocholine (16:0) <=> monolysocardiolipin (2-18:1, 3-16:1, 4-18:1) + phosphatidylcholine (1-16:0, 2-16:1) [mitochondrion]. Genes: TAZ1
- (r_2942): diglyceride (1-18:1, 2-18:1) + phosphatidylethanolamine (1-18:0, 2-16:1) <=> triglyceride (1-18:1, 2-18:1, 3-16:1) + 1-acylglycerophosphoethanolamine (18:0) [endoplasmic reticulum membrane]. Genes: LRO1
- (r_0904): (R)-5-phosphomevalonic acid + ATP => (R)-5-diphosphomevalonic acid + ADP [cytoplasm]. Genes: ERG8
- (r_2340): oleoyl-CoA + 1-acyl-sn-glycerol 3-phosphate (16:0) => coenzyme A + phosphatidate (1-16:0, 2-18:1) [lipid particle]. Genes: SLC1 or TGL4 or TGL5
- (r_2560): CDP-diacylglycerol (1-18:0, 2-16:1) + phosphatidylglycerol (1-16:0, 2-16:1) => H+ + CMP + cardiolipin (1-18:0, 2-16:1, 3-16:0, 4-16:1) [mitochondrion]. Genes: CRD1
- (r_2199): coenzyme A + ATP + oleate <=> oleoyl-CoA + AMP + diphosphate [endoplasmic reticulum membrane]. Genes: FAA1 or FAA4
- (r_3195): 1-phosphatidyl-1D-myo-inositol 4,5-bisphosphate (1-18:1, 2-16:1) + H2O => 1-phosphatidyl-1D-myo-inositol 4-phosphate (1-18:1, 2-16:1) + phosphate [cell envelope]. Genes: INP51 or INP52 or INP53
- (r_2766): cardiolipin (1-18:1, 2-16:1, 3-16:1, 4-16:1) + 1-acylglycerophosphocholine (18:0) <=> monolysocardiolipin (1-18:1, 2-16:1, 4-16:1) + phosphatidylcholine (1-18:0, 2-16:1) [mitochondrion]. Genes: TAZ1
- (r_0963): 2-hexaprenyl-6-methoxy-3-methyl-1,4-benzoquinone + H+ + NADH + oxygen => 2-hexaprenyl-5-hydroxy-6-methoxy-3-methyl-1,4-benzoquinone + H2O + NAD [mitochondrion]. Genes: COQ3 and COQ4 and COQ5 and COQ6 and CAT5 and COQ8 and COQ9
- (r_0526): guanine + H+ + H2O => 9H-xanthine + ammonium [cytoplasm]. Genes: GUD1
- (r_0042): D-erythrose 4-phosphate + H2O + phosphoenolpyruvate => 7-phospho-2-dehydro-3-deoxy-D-arabino-heptonic acid + phosphate [cytoplasm]. Genes: ARO3 or ARO4
- (r_2805): cardiolipin (1-16:1, 2-18:1, 3-16:1, 4-18:1) + 1-acylglycerophosphocholine (16:1) <=> monolysocardiolipin (1-16:1, 2-18:1, 4-18:1) + phosphatidylcholine (1-16:1, 2-16:1) [mitochondrion]. Genes: TAZ1
- (r_0559): acetoacetyl-CoA + acetyl-CoA + H2O => 3-hydroxy-3-methylglutaryl-CoA + coenzyme A + H+ [cytoplasm]. Genes: ERG13
- (r_2926): diglyceride (1-16:1, 2-18:1) + phosphatidylethanolamine (1-18:0, 2-16:1) <=> triglyceride (1-16:1, 2-18:1, 3-16:1) + 1-acylglycerophosphoethanolamine (18:0) [endoplasmic reticulum membrane]. Genes: LRO1
- (r_2411): palmitoleoyl-CoA(4-) + diglyceride (1-16:1, 2-18:1) => coenzyme A + triglyceride (1-16:1, 2-18:1, 3-16:1) [lipid particle]. Genes: DGA1
- (r_2457): CDP-diacylglycerol (1-18:1, 2-16:1) + myo-inositol => H+ + CMP + 1-phosphatidyl-1D-myo-inositol (1-18:1, 2-16:1) [endoplasmic reticulum membrane]. Genes: PIS1
- (r_3187): H2O + 1-phosphatidyl-1D-myo-inositol 3,5-bisphosphate (1-18:1, 2-16:1) => phosphate + 1-phosphatidyl-1D-myo-inositol 3-phosphate (1-18:1, 2-16:1) [cytoplasm]. Genes: INP52 or INP53
- (r_0166): 2-methylbutanal + H+ + NADH => 2-methylbutanol + NAD [cytoplasm]. Genes: ADH1 or ADH5 or SFA1
- (r_2948): diglyceride (1-16:0, 2-16:1) + phosphatidylcholine (1-16:0, 2-16:1) <=> triglyceride (1-16:0, 2-16:1, 3-16:1) + 1-acylglycerophosphocholine (16:0) [endoplasmic reticulum membrane]. Genes: LRO1
- (r_2356): H2O + phosphatidate (1-18:0, 2-16:1) => phosphate + diglyceride (1-18:0, 2-16:1) [vacuolar membrane]. Genes: DPP1
- (r_0225): ATP + PRPP => 5-phosphoribosyl-ATP + diphosphate [cytoplasm]. Genes: HIS1
- (r_3126): H2O + 1-phosphatidyl-1D-myo-inositol 3-phosphate (1-18:0, 2-18:1) => phosphate + 1-phosphatidyl-1D-myo-inositol (1-18:0, 2-18:1) [cytoplasm]. Genes: INP52 or INP53 or YMR1
- (r_3251): H2O + 1-acyl-sn-glycerol 3-phosphate (18:1) => phosphate + 1-monoglyceride (18:1) [Golgi membrane]. Genes: LPP1
- (r_4328): dolichyl phosphate + UDP-D-glucose <=> UDP + Dolichyl beta-D-glucosyl phosphate [endoplasmic reticulum]. Genes: ALG5
- (r_2158): malonyl-CoA + H+ + icosanoyl-CoA => carbon dioxide + coenzyme A + 3-oxodocosanoyl-CoA [endoplasmic reticulum membrane]. Genes: ELO2 or ELO3
- (r_0914): 5-phosphoribosylamine + ATP + L-glycine => 5-phospho-ribosyl-glycineamide + ADP + H+ + phosphate [cytoplasm]. Genes: ADE57
- (r_0478): ATP + L-glutamine + tRNA(Gln) => AMP + diphosphate + Gln-tRNA(Gln) [cytoplasm]. Genes: GLN4
- (r_1872): H+ + L-2-amino-3-oxobutanoate => aminoacetone + carbon dioxide [cytoplasm]
- (r_0528): ATP + GMP => ADP + GDP [cytoplasm]. Genes: GUK1
- (r_0436): iron(2+) + protoporphyrin => ferroheme b + 2 H+ [mitochondrion]. Genes: HEM15
- (r_2680): monolysocardiolipin (2-18:1, 3-16:1, 4-16:1) + phosphatidylcholine (1-16:0, 2-18:1) <=> 1-acylglycerophosphocholine (16:0) + cardiolipin (1-18:1, 2-18:1, 3-16:1, 4-16:1) [mitochondrion]. Genes: TAZ1
- (r_4204): H2O + Ala-Leu <=> L-leucine + L-alanine [vacuole]. Genes: APE1
- (r_3092): H2O + 1-phosphatidyl-1D-myo-inositol 4,5-bisphosphate (1-18:0, 2-16:1) => 1D-myo-inositol 1,4,5-trisphosphate + H+ + diglyceride (1-18:0, 2-16:1) [nucleus]. Genes: PLC1
- (r_0099): acetyl-ACP + coenzyme A <=> acetyl-CoA + ACP1 [mitochondrion]. Genes: ACP1
- (r_2477): H+ + phosphatidyl-L-serine (1-16:1, 2-18:1) => carbon dioxide + phosphatidylethanolamine (1-16:1, 2-18:1) [Golgi membrane]. Genes: PSD2
- (r_0261): ceramide-1 (C26) + H+ + NADPH + oxygen => ceramide-2 (C26) + H2O + NADP(+) [endoplasmic reticulum]. Genes: SUR2
- (r_2442): CTP + H+ + phosphatidate (1-18:0, 2-16:1) <=> diphosphate + CDP-diacylglycerol (1-18:0, 2-16:1) [mitochondrion]. Genes: CDS1
- (r_4277): coenzyme A + 1,2-diacyl-sn-glycerol 3-phosphate <=> Acyl-CoA + 1-acyl-sn-glycerol 3-phosphate [endoplasmic reticulum]. Genes: ICT1 or LOA1
- (r_3966): 1000 1-phosphatidyl-1D-myo-inositol (1-18:1, 2-16:1) => 835.066222 1-phosphatidyl-1D-myo-inositol backbone + 254.413 C16:1 chain + 282.46676 C18:1 chain [cytoplasm]
- (r_2915): diglyceride (1-18:1, 2-16:1) + phosphatidylethanolamine (1-18:1, 2-18:1) <=> triglyceride (1-18:1, 2-16:1, 3-18:1) + 1-acylglycerophosphoethanolamine (18:1) [endoplasmic reticulum membrane]. Genes: LRO1
- (r_2557): CDP-diacylglycerol (1-16:1, 2-16:1) + phosphatidylglycerol (1-18:1, 2-16:1) => H+ + CMP + cardiolipin (1-16:1, 2-16:1, 3-18:1, 4-16:1) [mitochondrion]. Genes: CRD1
- (r_0105): 3-oxotetradecanoyl-CoA + coenzyme A => acetyl-CoA + lauroyl-CoA [peroxisome]. Genes: POT1
- (r_4170): dolichyl phosphate + UDP-N-acetyl-alpha-D-glucosamine <=> N-Acetyl-D-glucosaminyldiphosphodolichol + UMP [endoplasmic reticulum]. Genes: ALG7
- (r_0067): 4-amino-4-deoxychorismate => 4-aminobenzoate + H+ + pyruvate [cytoplasm]. Genes: ABZ2
- (r_2195): coenzyme A + ATP + myristate <=> myristoyl-CoA + AMP + diphosphate [endoplasmic reticulum membrane]. Genes: FAA1 or FAA4
- (r_0016): 2-oxobutanoate + H+ + pyruvate => (S)-2-acetyl-2-hydroxybutanoate + carbon dioxide [mitochondrion]. Genes: (ILV6 and ILV2) or ILV2
- (r_0747): GDP-alpha-D-mannose + inositol-P-ceramide A (C24) => GDP + mannosylinositol phosphorylceramide A (C24) [Golgi apparatus]. Genes: (CSG2 and CSH1) or (CSG2 and SUR1)
- (r_0208): (N(omega)-L-arginino)succinic acid + AMP + diphosphate + H+ <=> ATP + L-aspartate + L-citrulline [cytoplasm]. Genes: ARG1
- (r_2827): ATP + 1-phosphatidyl-1D-myo-inositol (1-18:1, 2-18:1) => H+ + ADP + 1-phosphatidyl-1D-myo-inositol 4-phosphate (1-18:1, 2-18:1) [cell envelope]. Genes: LSB6 or STT4
- (r_2453): CDP-diacylglycerol (1-18:1, 2-18:1) + L-serine => H+ + CMP + phosphatidyl-L-serine (1-18:1, 2-18:1) [endoplasmic reticulum membrane]. Genes: CHO1
- (r_4279): diphosphate + 8-oxo-dGMP <=> H+ + H2O + 8-oxo-dGTP [peroxisome]. Genes: PCD1
- (r_2731): monolysocardiolipin (1-16:0, 2-16:1, 4-18:1) + phosphatidylcholine (1-18:1, 2-18:1) <=> 1-acylglycerophosphocholine (18:1) + cardiolipin (1-16:0, 2-16:1, 3-18:1, 4-18:1) [mitochondrion]. Genes: TAZ1
- (r_4292): 4-aminobutanal + H2O + NADP(+) <=> gamma-aminobutyrate + 2 H+ + NADPH [cytoplasm]. Genes: HFD1
- (r_3285): triglyceride (1-16:1, 2-18:1, 3-16:1) + H2O => H+ + palmitoleate + diglyceride (1-16:1, 2-18:1) [lipid particle]. Genes: TGL4 or TGL5 or LDH1 or TGL3
- (r_2415): palmitoleoyl-CoA(4-) + diglyceride (1-18:1, 2-18:1) => coenzyme A + triglyceride (1-18:1, 2-18:1, 3-16:1) [lipid particle]. Genes: DGA1
- (r_2204): coenzyme A + ATP + stearate <=> diphosphate + AMP + stearoyl-CoA [lipid particle]. Genes: FAA1 or FAA4
- (r_0027): but-1-ene-1,2,4-tricarboxylic acid + H2O <=> homocitrate [mitochondrion]. Genes: LYS4
- (r_3328): H2O + phosphatidylethanolamine (1-16:0, 2-18:1) => H+ + oleate + 1-acylglycerophosphoethanolamine (16:0) [lipid particle]. Genes: TGL4
- (r_3111): H2O + phosphatidylcholine (1-18:1, 2-18:1) => choline + H+ + phosphatidate (1-18:1, 2-18:1) [cell envelope]. Genes: SPO14
- (r_2212): ATP + coenzyme A + cerotic acid <=> AMP + diphosphate + hexacosanoyl-CoA [cell envelope]. Genes: FAA3
- (r_0555): 4-hydroxybenzoate + hexaprenyl diphosphate => 3-hexaprenyl-4-hydroxybenzoic acid + diphosphate [mitochondrion]. Genes: COQ2
- (r_0262): ceramide-1 (C26) + H+ + NADPH + oxygen => ceramide-2' (C26) + H2O + NADP(+) [endoplasmic reticulum]. Genes: SCS7
- (r_2289): coenzyme A + 3-oxo-cis-hexadec-9-enoyl-CoA => acetyl-CoA + cis-tetradec-7-enoyl-CoA [peroxisome]. Genes: POT1
- (r_2679): cardiolipin (1-16:1, 2-18:1, 3-16:1, 4-16:1) + 1-acylglycerophosphocholine (18:1) <=> monolysocardiolipin (2-18:1, 3-16:1, 4-16:1) + phosphatidylcholine (1-18:1, 2-16:1) [mitochondrion]. Genes: TAZ1
- (r_2472): phosphatidyl-L-serine (1-16:0, 2-16:1) + H+ => carbon dioxide + phosphatidylethanolamine (1-16:0, 2-16:1) [Golgi membrane]. Genes: PSD2
- (r_2166): H+ + 3-oxotetracosanoyl-CoA + NADPH => NADP(+) + 3-hydroxytetracosanoyl-CoA [endoplasmic reticulum membrane]. Genes: IFA38
- (r_2999): diglyceride (1-18:0, 2-18:1) + phosphatidylcholine (1-18:1, 2-16:1) <=> triglyceride (1-18:0, 2-18:1, 3-16:1) + 1-acylglycerophosphocholine (18:1) [endoplasmic reticulum membrane]. Genes: LRO1
- (r_2906): diglyceride (1-18:0, 2-16:1) + phosphatidylethanolamine (1-18:0, 2-18:1) <=> triglyceride (1-18:0, 2-16:1, 3-18:1) + 1-acylglycerophosphoethanolamine (18:0) [endoplasmic reticulum membrane]. Genes: LRO1
- (r_0966): ATP + riboflavin => ADP + FMN + H+ [mitochondrion]. Genes: FMN1
- (r_0034): 3',5'-cyclic dAMP + H2O => dAMP + H+ [cytoplasm]. Genes: PDE2
- (r_2609): H2O + cardiolipin (1-18:0, 2-16:1, 3-18:0, 4-16:1) => H+ + stearate + monolysocardiolipin (1-18:0, 2-16:1, 4-16:1) [mitochondrion]. Genes: CLD1
- (r_2271): NAD + (R)-3-hydroxybutanoyl-CoA => H+ + NADH + acetoacetyl-CoA [peroxisome]. Genes: FOX2
- (r_2899): diglyceride (1-16:1, 2-16:1) + phosphatidylethanolamine (1-18:1, 2-18:1) <=> triglyceride (1-16:1, 2-16:1, 3-18:1) + 1-acylglycerophosphoethanolamine (18:1) [endoplasmic reticulum membrane]. Genes: LRO1
- (r_0688): H+ + methylglyoxal + NADPH => (S)-lactaldehyde + NADP(+) [cytoplasm]. Genes: GRE2 or GRE3
- (r_3129): H2O + 1-phosphatidyl-1D-myo-inositol 3-phosphate (1-16:1, 2-16:1) => phosphate + 1-phosphatidyl-1D-myo-inositol (1-16:1, 2-16:1) [endoplasmic reticulum membrane]. Genes: SAC1
- (r_0647): H2O + inositol-P-ceramide A (C26) => 1D-myo-inositol 1-phosphate + ceramide-1 (C26) [endoplasmic reticulum]. Genes: ISC1
- (r_2165): H+ + 3-oxodocosanoyl-CoA + NADPH => NADP(+) + 3-hydroxydocosanoyl-CoA [endoplasmic reticulum membrane]. Genes: IFA38
- (r_3041): H2O + phosphatidylcholine (1-18:1, 2-18:1) => H+ + 1-acylglycerophosphocholine (18:1) + oleate [cell envelope]. Genes: PLB1
- (r_3120): H2O + 1-phosphatidyl-1D-myo-inositol 3-phosphate (1-16:0, 2-16:1) => phosphate + 1-phosphatidyl-1D-myo-inositol (1-16:0, 2-16:1) [cytoplasm]. Genes: INP52 or INP53 or YMR1
- (r_3100): H2O + phosphatidylglycerol (1-18:0, 2-16:1) => H+ + glycerol 3-phosphate + diglyceride (1-18:0, 2-16:1) [mitochondrion]. Genes: PGC1
- (r_2163): H+ + 3-oxooctadecanoyl-CoA + NADPH => NADP(+) + 3-hydroxyoctadecanoyl-CoA [endoplasmic reticulum membrane]. Genes: IFA38
- (r_2608): H2O + cardiolipin (1-18:0, 2-16:1, 3-16:0, 4-16:1) => H+ + palmitate + monolysocardiolipin (1-18:0, 2-16:1, 4-16:1) [mitochondrion]. Genes: CLD1
- (r_0300): acetyl-CoA + H2O + oxaloacetate => citrate + coenzyme A + H+ [mitochondrion]. Genes: CIT1 or CIT3
- (r_2618): H2O + cardiolipin (1-16:1, 2-18:1, 3-18:0, 4-16:1) => H+ + stearate + monolysocardiolipin (1-16:1, 2-18:1, 4-16:1) [mitochondrion]. Genes: CLD1
- (r_0532): 2-hexaprenyl-5-hydroxy-6-methoxy-3-methyl-1,4-benzoquinone + H+ + S-adenosyl-L-methionine => S-adenosyl-L-homocysteine + ubiquinol-6 [mitochondrion]. Genes: COQ3 and COQ4 and COQ5 and COQ6 and CAT5 and COQ8 and COQ9
- (r_4301): H+ + NADH + 5-Hydroxyindoleacetate <=> H2O + NAD + 5-Hydroxyindoleacetaldehyde [cytoplasm]. Genes: HFD1
- (r_4489): L-arabinitol + NAD => H+ + NADH + L-xylulose [cytoplasm]
- (r_1050): D-erythrose 4-phosphate + D-xylulose 5-phosphate <=> D-fructose 6-phosphate + glyceraldehyde 3-phosphate [cytoplasm]. Genes: TKL1 or TKL2
- (r_4199): RX + glutathione <=> HX + R-S-glutathione [endoplasmic reticulum]. Genes: GTT1
- (r_2396): oleoyl-CoA + diglyceride (1-18:0, 2-16:1) => coenzyme A + triglyceride (1-18:0, 2-16:1, 3-18:1) [endoplasmic reticulum membrane]. Genes: ARE1 or ARE2 or DGA1
- (r_0033): 3',5'-cyclic AMP + H2O => AMP + H+ [cytoplasm]. Genes: PDE1 or PDE2
- (r_3320): H2O + phosphatidylcholine (1-16:0, 2-18:1) => H+ + oleate + 1-acylglycerophosphocholine (16:0) [lipid particle]. Genes: TGL4
- (r_2933): diglyceride (1-18:0, 2-18:1) + phosphatidylethanolamine (1-16:1, 2-16:1) <=> triglyceride (1-18:0, 2-18:1, 3-16:1) + 1-acylglycerophosphoethanolamine (16:1) [endoplasmic reticulum membrane]. Genes: LRO1
- (r_0997): ATP + shikimate => 3-phosphoshikimic acid + ADP + H+ [cytoplasm]. Genes: ARO1
- (r_1087): 2-oxoglutarate + L-valine <=> 3-methyl-2-oxobutanoate + L-glutamate [cytoplasm]. Genes: BAT2
- (r_2433): H+ + phosphatidate (1-16:1, 2-16:1) + CTP <=> diphosphate + CDP-diacylglycerol (1-16:1, 2-16:1) [endoplasmic reticulum membrane]. Genes: CDS1
- (r_2131): isocitrate + NADP(+) => 2-oxoglutarate + carbon dioxide + NADPH [mitochondrion]. Genes: IDP1
- (r_0445): formate + NAD => carbon dioxide + NADH [cytoplasm]. Genes: FDH1
- (r_0264): hexacosanoyl-CoA + sphinganine => ceramide-1 (C26) + coenzyme A + H+ [endoplasmic reticulum]. Genes: (LAC1 and LIP1) or (LAG1 and LIP1)
- (r_4065): 8.08584038168192 C16:0 chain + 23.7302090972662 C16:1 chain + 2.26631597615778 C18:0 chain + 8.70663858950138 C18:1 chain => 1000 lipid chain [cytoplasm]
- (r_0013): 5-(methylsulfanyl)-2,3-dioxopentyl phosphate + 3 H2O => 4-methylthio-2-oxobutanoate + formate + 6 H+ + phosphate [cytoplasm]. Genes: UTR4 and ADI1
- (r_0018): 2-oxoadipic acid + L-glutamate <=> 2-oxoglutarate + L-2-aminoadipate [cytoplasm]. Genes: ARO8 or BNA3 or YER152C
- (r_0334): 3'-dephospho-CoA + ATP => ADP + coenzyme A + H+ [mitochondrion]. Genes: CAB5
- (r_2814): 1-acylglycerophosphocholine (16:1) + palmitoleoyl-CoA(4-) => phosphatidylcholine (1-16:1, 2-16:1) + coenzyme A [mitochondrion]
- (r_2582): CDP-diacylglycerol (1-16:1, 2-18:1) + phosphatidylglycerol (1-16:0, 2-18:1) => H+ + CMP + cardiolipin (1-16:1, 2-18:1, 3-16:0, 4-18:1) [mitochondrion]. Genes: CRD1
- (r_3229): H2O + 1,2-diacylglycerol 3-diphosphate (1-16:1, 2-18:1) => phosphate + phosphatidate (1-16:1, 2-18:1) + H+ [vacuolar membrane]. Genes: DPP1
- (r_2380): palmitoleoyl-CoA(4-) + diglyceride (1-18:0, 2-16:1) => coenzyme A + triglyceride (1-18:0, 2-16:1, 3-16:1) [endoplasmic reticulum membrane]. Genes: ARE1 or ARE2 or DGA1
- (r_0127): coenzyme A + ergosteryl oleate <=> oleoyl-CoA + ergosterol [endoplasmic reticulum membrane]. Genes: ARE1 or ARE2
- (r_3054): H2O + 1-acylglycerophosphoethanolamine (16:0) => H+ + palmitate + sn-glycero-3-phosphoethanolamine [cell envelope]. Genes: PLB1 or PLB2
- (r_0907): alpha-D-ribose 1-phosphate(2-) <=> ribose-5-phosphate [cytoplasm]. Genes: PGM1 or PGM2 or PRM15
- (r_4205): ATP + 2 H2O + 5-oxo-L-proline => ADP + H+ + L-glutamate + phosphate [cytoplasm]. Genes: OXP1
- (r_0976): CDP + TRX1 => dCDP + H2O + TRX1 disulphide [cytoplasm]. Genes: RNR1 or RNR2 or RNR3 or RNR4
- (r_2749): cardiolipin (1-18:0, 2-16:1, 3-16:1, 4-16:1) + 1-acylglycerophosphocholine (16:1) <=> monolysocardiolipin (1-18:0, 2-16:1, 4-16:1) + phosphatidylcholine (1-16:1, 2-16:1) [mitochondrion]. Genes: TAZ1
- (r_0255): 2 hydrogen peroxide => 2 H2O + oxygen [cytoplasm]. Genes: CTT1
- (r_1046): S-adenosyl-L-methionine + trans-aconitate => (2E)-3-(methoxycarbonyl)pent-2-enedioic acid + S-adenosyl-L-homocysteine [cytoplasm]. Genes: TMT1
- (r_3154): H2O + 1-phosphatidyl-1D-myo-inositol 4-phosphate (1-18:0, 2-16:1) => phosphate + 1-phosphatidyl-1D-myo-inositol (1-18:0, 2-16:1) [cytoplasm]. Genes: INP52 or INP53
- (r_4221): H+ + L-sorbose + NADH <=> NAD + L-iditol [cytoplasm]. Genes: SOR2
- (r_2629): cardiolipin (1-16:1, 2-16:1, 3-16:1, 4-16:1) + 1-acylglycerophosphocholine (16:1) <=> monolysocardiolipin (2-16:1, 3-16:1, 4-16:1) + phosphatidylcholine (1-16:1, 2-16:1) [mitochondrion]. Genes: TAZ1
- (r_0130): coenzyme A + zymosteryl oleate <=> oleoyl-CoA + zymosterol [endoplasmic reticulum membrane]. Genes: ARE1
- (r_2426): oleoyl-CoA + diglyceride (1-16:1, 2-16:1) => coenzyme A + triglyceride (1-16:1, 2-16:1, 3-18:1) [lipid particle]. Genes: DGA1
- (r_3079): H2O + 1-acylglycerophosphoinositol (16:1) => H+ + palmitoleate + 1-(sn-glycero-3-phospho)-1D-myo-inositol [cell envelope]. Genes: PLB3
- (r_2924): diglyceride (1-16:1, 2-18:1) + phosphatidylethanolamine (1-16:0, 2-16:1) <=> triglyceride (1-16:1, 2-18:1, 3-16:1) + 1-acylglycerophosphoethanolamine (16:0) [endoplasmic reticulum membrane]. Genes: LRO1
- (r_4171): glutathione + H2O => L-cysteinylglycine + L-glutamate [cytoplasm]. Genes: DUG2 and DUG3
- (r_3245): H2O + 1-acyl-sn-glycerol 3-phosphate (16:1) => phosphate + 1-monoglyceride (16:1) [vacuolar membrane]. Genes: DPP1
- (r_2311): oleoyl-CoA + glycerol 3-phosphate => coenzyme A + 1-acyl-sn-glycerol 3-phosphate (18:1) [endoplasmic reticulum membrane]. Genes: GPT2
- (r_4251): CTP + phosphatidate <=> diphosphate + H+ + CDP-diacylglycerol [mitochondrion]. Genes: TAM41
